Coenzyme A biosynthesis in Deinobacterium chartae

Class: Cofactor biosynthesis. Proteins placed by automatic annotation (unreviewed entries).

Sub-pathway: CoA from (R)-pantothenate
Step 1 of 5: pantothenate kinase (EC 2.7.1.33). Genes: coaX (HNR42_000976, A0A841HZC2)
  (R)-pantothenate + ATP = (R)-4'-phosphopantothenate + ADP + H(+) [RHEA:16373]
Step 3 of 5: phosphopantothenoylcysteine decarboxylase (EC 4.1.1.36); phosphopantothenate--cysteine ligase (CTP) (EC 6.3.2.5). Genes: coaBC (HNR42_002250, A0A841I4K0)
  N-[(R)-4-phosphopantothenoyl]-L-cysteine + H(+) = (R)-4'-phosphopantetheine + CO2 [RHEA:16793]
  (R)-4'-phosphopantothenate + L-cysteine + CTP = N-[(R)-4-phosphopantothenoyl]-L-cysteine + CMP + diphosphate + H(+) [RHEA:19397]
Step 4 of 5: pantetheine-phosphate adenylyltransferase (EC 2.7.7.3). Genes: coaD (HNR42_002926, A0A841I346)
  (R)-4'-phosphopantetheine + ATP + H(+) = 3'-dephospho-CoA + diphosphate [RHEA:19801]
Step 5 of 5: dephospho-CoA kinase (EC 2.7.1.24). Genes: coaE (HNR42_001203, A0A841I000)
  3'-dephospho-CoA + ATP = ADP + CoA + H(+) [RHEA:18245]
